One subsystem of Gut microbiome atlas model msp_1233, a genome-scale metabolic model of unclassified RF39 Mollicutes (metagenomic species pangenome msp_1233): 10 reactions.
The model file names no subsystems; reactions are grouped by the subsystem or pathway that their identifiers have in BiGG, VMH, KEGG or MetaCyc, so a group may be only a fragment of its pathway.

1. L-Tyrosine:2-oxoglutarate aminotransferase, EC 2.6.1.1, 2.6.1.1, 2.6.1.9, 2.6.1.5, 2.6.1.57, 2.6.1.9
   2-Oxoglutarate + L-Tyrosine <-> L-Glutamate + p-hydroxyphenylpyruvate  (cytosol)

2. 4-Hydroxyphenylpyruvate:oxygen oxidoreductase, EC 1.13.11.27
   O2 + p-hydroxyphenylpyruvate -> CO2 + Homogentisate  (cytosol)

3. S-adenosyl-L-methionine:3-hexaprenyl-4,5-dihydroxylate, EC 2.1.1.114
   S-Adenosyl-L-methionine + 3-Hexaprenyl-4,5-dihydroxybenzoate -> S-Adenosyl-homocysteine + H+ + 3-Hexaprenyl-4-hydroxy-5-methoxybenzoate  (cytosol)

4. S-adenosyl-L-methionine:2-nonaprenyl-3-methyl-5-hydroxy-6-methoxy-, EC 2.1.1.64
   S-Adenosyl-L-methionine + 3-Demethylubiquinone-9 <-> S-Adenosyl-homocysteine + Ubiquinone-9  (cytosol)

5. 3-demethylubiquinone-9 3-o-methyltransferase, EC 2.1.1.64
   S-Adenosyl-L-methionine + 2-Octaprenyl-3-methyl-5-hydroxy-6-methoxy-1,4-benzoquinone <-> S-Adenosyl-homocysteine + Ubiquinone-8  (cytosol)

6. 2-hexaprenyl-3-methyl-5-hydroxy-6-methoxy-1,4-benzoquinone methyltransferase, mitochondrial, EC 2.1.1.114
   S-Adenosyl-L-methionine + 2-Hexaprenyl-3-methyl-5-hydroxy-6-methoxy-1,4-benzoquinone <-> S-Adenosyl-homocysteine + H+ + Ubiquinone-6  (cytosol)

7. S-adenosyl-L-methionine:3-polyprenylcatechol 1-O-methyltransferase, EC 2.1.1.-
   S-Adenosyl-L-methionine + 3-Polyprenylcatechol <-> S-Adenosyl-homocysteine + 2-Polyprenyl-6-methoxyphenol  (cytosol)

8. S-adenosyl-L-methionine:3-Polyprenyl-4,5-dihydroxylate5-O-methyltransferase, EC 2.1.1.114
   S-Adenosyl-L-methionine + 3-Polyprenyl-4,5-dihydroxybenzoate <-> S-Adenosyl-homocysteine + 3-Polyprenyl-4-hydroxy-5-methoxybenzoate  (cytosol)

9. 2-octaprenyl-6-hydroxyphenol methylase, EC 2.1.1.64
   S-Adenosyl-L-methionine + 2-Octaprenyl-6-hydroxyphenol -> S-Adenosyl-homocysteine + H+ + 2-Octaprenyl-6-methoxyphenol  (cytosol)

10. 2-succinyl-6-hydroxy-2,4-cyclohexadiene-1-carboxylate synthase, EC 4.2.99.20
   2-Succinyl-5-enolpyruvyl-6-hydroxy-3-cyclohexene-1-carboxylate -> Pyruvate + SHCHC  (cytosol)

Subsystem: Ubiquinone and other terpenoid-quinone biosynthesis